One subsystem of EMBL GEMs Desulfotomaculum ferrireducens GSS09, a genome-scale metabolic model of Desulfotomaculum ferrireducens GSS09: 3 reactions and 2 genes.
The model file names no subsystems; reactions are grouped by the subsystem or pathway that their identifiers have in BiGG, VMH, KEGG or MetaCyc, so a group may be only a fragment of its pathway.

1. Glycerate kinase, EC 2.7.1.31
   ATP + (R)-Glycerate -> 3-Phospho-D-glycerate + ADP + H+  (cytosol)
   Genes: WP_077712873.1

2. Glycolate dehydrogenase (NAD), EC 1.1.1.79
   Glyoxylate + H+ + Nicotinamide adenine dinucleotide - reduced -> Glycolate + Nicotinamide adenine dinucleotide  (cytosol)
   Genes: WP_077714656.1

3. Glycolate dehydrogenase (NADP), EC 1.1.1.79
   Glyoxylate + H+ + Nicotinamide adenine dinucleotide phosphate - reduced -> Glycolate + Nicotinamide adenine dinucleotide phosphate  (cytosol)
   Genes: WP_077714656.1

Subsystem: Glyoxylate Metabolism